Organism: Phyllostachys edulis
Source: MapMan bin assignment (PLAZA 5.0)

Genes assigned to this bin (5):
PH02Gene35208, PH02Gene45061, PH02Gene32256, PH02Gene48432, PH02Gene48431

MapMan bin: Phytohormone action > strigolactone > biosynthesis > monooxygenase (MAX1)
Identifier: 11.9.1.4
Parent bin: Phytohormone action > strigolactone > biosynthesis
